Organism: Myroides pelagicus. Proteins placed by automatic annotation (unreviewed entries).

Sub-pathway: CoA from (R)-pantothenate
Step 1 of 5: pantothenate kinase (EC 2.7.1.33). Genes: coaX (GJV77_13255, A0A7K1GPZ7)
  (R)-pantothenate + ATP = (R)-4'-phosphopantothenate + ADP + H(+) [RHEA:16373]
Step 3 of 5: phosphopantothenoylcysteine decarboxylase (EC 4.1.1.36); phosphopantothenate--cysteine ligase (CTP) (EC 6.3.2.5). Genes: coaBC (GJV77_06670, A0A7K1GLB3)
  N-[(R)-4-phosphopantothenoyl]-L-cysteine + H(+) = (R)-4'-phosphopantetheine + CO2 [RHEA:16793]
  (R)-4'-phosphopantothenate + L-cysteine + CTP = N-[(R)-4-phosphopantothenoyl]-L-cysteine + CMP + diphosphate + H(+) [RHEA:19397]
Step 4 of 5: pantetheine-phosphate adenylyltransferase (EC 2.7.7.3). Genes: coaD (GJV77_05285, A0A7K1GM94)
  (R)-4'-phosphopantetheine + ATP + H(+) = 3'-dephospho-CoA + diphosphate [RHEA:19801]
Step 5 of 5: dephospho-CoA kinase (EC 2.7.1.24). Genes: coaE (GJV77_04185, A0A7K1GJY1)
  3'-dephospho-CoA + ATP = ADP + CoA + H(+) [RHEA:18245]

Pathway: coenzyme A biosynthesis (cofactor biosynthesis) in Myroides pelagicus.
